Lipoprotein biosynthesis (diacylglyceryl transfer) in Candidatus Blochmanniella pennsylvanica str. BPEN

Class: Protein modification. Proteins placed by automatic annotation (unreviewed entries).

Member: phosphatidylglycerol--prolipoprotein diacylglyceryl transferase (EC 2.5.1.145). Genes: lgt (BPEN_273, Q493D8)
  L-cysteinyl-[prolipoprotein] + a 1,2-diacyl-sn-glycero-3-phospho-(1'-sn-glycerol) = an S-1,2-diacyl-sn-glyceryl-L-cysteinyl-[prolipoprotein] + sn-glycerol 1-phosphate + H(+) [RHEA:56712]
